Organism: Magnolia biondii
Source: MapMan bin assignment (PLAZA 5.0)

Genes assigned to this bin (1):
- MBI01_g01233_MAGBIO

MapMan bin: RNA processing > pre-mRNA splicing > U6-associated LSm accessory ribonucleoprotein complex > component LSm8
Identifier: 16.2.3.8
Parent bin: RNA processing > pre-mRNA splicing > U6-associated LSm accessory ribonucleoprotein complex
